L-phenylalanine biosynthesis in Buchnera aphidicola (Cinara tujafilina)

Class: Amino-acid biosynthesis. Proteins placed by automatic annotation (unreviewed entries).

Sub-pathway: phenylpyruvate from prephenate
Step 1 of 1: prephenate dehydratase (EC 4.2.1.51); chorismate mutase (EC 5.4.99.5). Genes: pheA (BCTU_258, F7WZH5)
  prephenate + H(+) = 3-phenylpyruvate + CO2 + H2O [RHEA:21648]
  chorismate = prephenate [RHEA:13897]
